A KEGG organism pathway
Organism: Alcaligenes ammonioxydans (Prokaryotes > Bacteria > Betaproteobacteria > Alcaligenes)
Projected from a reference pathway through KEGG orthologs, so not all of it need apply to this organism.

Reaction sequence 1
1. Acetyl-CoA + Oxaloacetate <=> Citrate. Citrate + CoA <=> Acetyl-CoA + H2O + Oxaloacetate (R00351, EC 2.3.3.1). Catalysed by citrate synthase: gltA (FE795_04885).
2. Citrate <=> cis-Aconitate. Citrate <=> cis-Aconitate + H2O (R01325, EC 4.2.1.3). Catalysed by aconitate hydratase: acnA (FE795_06400), acnA (FE795_16110); aconitate hydratase 2 / 2-methylisocitrate dehydratase: acnB (FE795_04810).
3. cis-Aconitate <=> Isocitrate. Isocitrate <=> cis-Aconitate + H2O (R01900, EC 4.2.1.3). Catalysed by aconitate hydratase: acnA; aconitate hydratase 2 / 2-methylisocitrate dehydratase: acnB.
4. Isocitrate => Glyoxylate. Isocitrate <=> Succinate + Glyoxylate (R00479, EC 4.1.3.1). Catalysed by isocitrate/methylisocitrate lyase: aceA (FE795_11050).
5. Acetyl-CoA + Glyoxylate <=> (S)-Malate. (S)-Malate + CoA <=> Acetyl-CoA + H2O + Glyoxylate (R00472, EC 2.3.3.9). Catalysed by malate synthase: FE795_00505.
6. (S)-Malate <=> Oxaloacetate. (S)-Malate + NAD+ <=> Oxaloacetate + NADH + H+ (R00342, EC 1.1.1.37). Catalysed by malate dehydrogenase: FE795_04850.

Further reactions
  Acetyl-CoA => Acetoacetyl-CoA. 2 Acetyl-CoA <=> CoA + Acetoacetyl-CoA (R00238, EC 2.3.1.9). Catalysed by acetyl-CoA C-acetyltransferase: FE795_00610, FE795_09775, FE795_12945, FE795_16805.
  Acetoacetyl-CoA => (R)-3-Hydroxybutanoyl-CoA. (R)-3-Hydroxybutanoyl-CoA + NADP+ <=> Acetoacetyl-CoA + NADPH + H+ (R01977, EC 1.1.1.36). Catalysed by acetoacetyl-CoA reductase: phbB (FE795_05000), phbB (FE795_12950).
  2-Phosphoglycolate => Glycolate. 2-Phosphoglycolate + H2O <=> Glycolate + Orthophosphate (R01334, EC 3.1.3.18). Catalysed by phosphoglycolate phosphatase: FE795_01295, FE795_06890, FE795_12140.
  Glycolate + Oxygen <=> Glyoxylate + Hydrogen peroxide (R00475, EC 1.1.3.15). Catalysed by glycolate dehydrogenase FAD-linked subunit: glcD (FE795_05615); glycolate dehydrogenase FAD-binding subunit: glcE (FE795_05620); glycolate dehydrogenase iron-sulfur subunit: glcF (FE795_05625).
  Hydrogen peroxide => Oxygen. 2 Hydrogen peroxide <=> Oxygen + 2 H2O (R00009, EC 1.11.1.6). Catalysed by catalase: FE795_11315, FE795_17180.
  Glycine => L-Serine. 5,10-Methylenetetrahydrofolate + Glycine + H2O <=> Tetrahydrofolate + L-Serine (R00945, EC 2.1.2.1). Catalysed by glycine hydroxymethyltransferase: FE795_13005, FE795_13020, FE795_14285.
  Hydroxypyruvate => D-Glycerate. D-Glycerate + NAD+ <=> Hydroxypyruvate + NADH + H+ (R01388, EC 1.1.1.29, 1.1.1.81). Catalysed by glycerate dehydrogenase: FE795_08770; glyoxylate/hydroxypyruvate reductase: FE795_11675.
  Hydroxypyruvate => D-Glycerate. D-Glycerate + NADP+ <=> Hydroxypyruvate + NADPH + H+ (R01392, EC 1.1.1.79, 1.1.1.81). Catalysed by glyoxylate/hydroxypyruvate reductase: FE795_11675.
  Glycine => Ammonia. Glycine + Tetrahydrofolate + NAD+ <=> 5,10-Methylenetetrahydrofolate + Ammonia + CO2 + NADH + H+ (R01221, EC 1.4.1.27). Catalysed by dihydrolipoyl dehydrogenase: lpdA (FE795_04915), lpdA (FE795_09680), FE795_09720; glycine cleavage system H protein: gcvH (FE795_02525).
  Glyoxylate => 2-Hydroxy-3-oxopropanoate. 2 Glyoxylate <=> 2-Hydroxy-3-oxopropanoate + CO2 (R00013, EC 4.1.1.47). Catalysed by tartronate-semialdehyde synthase: gcl (FE795_02605).
  Formate <=> CO2. Formate + NAD+ <=> H+ + CO2 + NADH (R00519, EC 1.17.1.9). Catalysed by formate dehydrogenase major subunit: fdhF (FE795_03055), fdnG (FE795_15550); formate dehydrogenase iron-sulfur subunit: FE795_03060, fdxH (FE795_15555); formate dehydrogenase subunit delta: FE795_03045; formate dehydrogenase subunit gamma: FE795_03065, FE795_15560.
  Glycolate <=> Glyoxylate. Glycolate + NADP+ <=> Glyoxylate + NADPH + H+ (R00465, EC 1.1.1.79). Catalysed by glyoxylate/hydroxypyruvate reductase: FE795_11675.
  Glycolate => Glyoxylate. Glycolate + Acceptor <=> Glyoxylate + Reduced acceptor (R00476, EC 1.1.99.14). Catalysed by glycolate dehydrogenase FAD-linked subunit: glcD; glycolate dehydrogenase FAD-binding subunit: glcE; glycolate dehydrogenase iron-sulfur subunit: glcF.
  Glycolate <=> Glyoxylate. Glycolate + NAD+ <=> Glyoxylate + NADH + H+ (R00717, EC 1.1.1.29). Catalysed by glycerate dehydrogenase: FE795_08770.
  L-Glutamate => L-Glutamine. ATP + L-Glutamate + Ammonia <=> ADP + Orthophosphate + L-Glutamine (R00253, EC 6.3.1.2). Catalysed by glutamine synthetase: glnA (FE795_08655).
  Hydroxypyruvate <=> 2-Hydroxy-3-oxopropanoate (R01394, EC 5.3.1.22). Catalysed by hydroxypyruvate isomerase: hyi (FE795_02600).
  D-Glycerate <=> 2-Hydroxy-3-oxopropanoate. D-Glycerate + NAD+ <=> 2-Hydroxy-3-oxopropanoate + NADH + H+ (R01745, EC 1.1.1.60). Catalysed by 2-hydroxy-3-oxopropionate reductase: FE795_02595.
  D-Glycerate <=> 2-Hydroxy-3-oxopropanoate. D-Glycerate + NADP+ <=> 2-Hydroxy-3-oxopropanoate + NADPH + H+ (R01747, EC 1.1.1.60). Catalysed by 2-hydroxy-3-oxopropionate reductase: FE795_02595.
  D-Glycerate => 2-Phospho-D-glycerate. D-Glycerate + ATP <=> 2-Phospho-D-glycerate + ADP (R08572, EC 2.7.1.165). Catalysed by glycerate 2-kinase: FE795_02590.
  Acetate => Acetyl-CoA. ATP + Acetate + CoA <=> AMP + Diphosphate + Acetyl-CoA (R00235, EC 6.2.1.1). Catalysed by acetyl-CoA synthetase: FE795_04230, acs (FE795_11960).
  N-Formylderivatives => Formate. Formamide + H2O <=> Formate + Ammonia (R00524, EC 3.5.1.49). Catalysed by formamidase: FE795_08585.
  N-Formylderivatives => Formate. N-Formyl-L-glutamate + H2O <=> Formate + L-Glutamate (R00525, EC 3.5.1.68). Catalysed by N-formylglutamate deformylase: hutG (FE795_16125).
  N-Formylderivatives => Formate. 10-Formyltetrahydrofolate + H2O <=> Formate + Tetrahydrofolate (R00944, EC 3.5.1.10). Catalysed by formyltetrahydrofolate deformylase: purU (FE795_03495).
  N-Formylderivatives => Formate. L-Formylkynurenine + H2O <=> Formate + L-Kynurenine (R01959, EC 3.5.1.9). Catalysed by arylformamidase: FE795_16085; arylformamidase: kynB (FE795_11790).
  meso-Tartaric acid <=> 2-Hydroxy-3-oxosuccinate. meso-Tartaric acid + NAD+ <=> 2-Hydroxy-3-oxosuccinate + NADH + H+ (R02545, EC 1.1.1.93). Catalysed by tartrate dehydrogenase/decarboxylase / D-malate dehydrogenase: FE795_11670.
  (R,R)-Tartaric acid <=> 2-Hydroxy-3-oxosuccinate. (R,R)-Tartaric acid + NAD+ <=> 2-Hydroxy-3-oxosuccinate + NADH + H+ (R06180, EC 1.1.1.93). Catalysed by tartrate dehydrogenase/decarboxylase / D-malate dehydrogenase: FE795_11670.

Name of this pathway: Glyoxylate and dicarboxylate metabolism - Alcaligenes ammonioxydans
KEGG pathway aamm00630
Class: Metabolism > Carbohydrate metabolism

Modules complete in this genome
  Glyoxylate cycle (M00012)
